Transport, periplasmatic in Pantoea agglomerans MP2 (part 2 of 2)
Subsystem of AGORA2 Pantoea agglomerans MP2, a genome-scale metabolic model of Pantoea agglomerans MP2, version 2.01. It holds 373 reactions.
Reactions are grouped by the subsystem they have in other AGORA2 strains.

- Glycyl-L-methionine [extracellular] ⇌ Glycyl-L-methionine [periplasm]. Glycyl-L-methionine diffusion extracellular to periplasm, no gene assigned.
- ATP [cytoplasm] + Glycyl-L-methionine [periplasm] + Water [cytoplasm] → ADP [cytoplasm] + Glycyl-L-methionine [cytoplasm] + proton [cytoplasm] + hydrogenphosphate [cytoplasm]. Glycyl-L-methionine transport via ABC system, periplasmatic, no gene assigned.
- Glycylphenylalanine [extracellular] ⇌ Glycylphenylalanine [periplasm]. Glycylphenylalanine diffusion extracellular to periplasm, no gene assigned.
- ATP [cytoplasm] + Glycylphenylalanine [periplasm] + Water [cytoplasm] → ADP [cytoplasm] + Glycylphenylalanine [cytoplasm] + proton [cytoplasm] + hydrogenphosphate [cytoplasm]. Glycyl-L-phenylalanine transport via ABC system, periplasmatic, no gene assigned.
- Glycylproline [extracellular] ⇌ Glycylproline [periplasm]. Glycylproline diffusion extracellular to periplasm, no gene assigned.
- ATP [cytoplasm] + Glycylproline [periplasm] + Water [cytoplasm] → ADP [cytoplasm] + Glycylproline [cytoplasm] + proton [cytoplasm] + hydrogenphosphate [cytoplasm]. Glycyl-L-proline transport via ABC system, periplasmatic, no gene assigned.
- Glycyl-L-tyrosine [extracellular] ⇌ Glycyl-L-tyrosine [periplasm]. Glycyl-L-tyrosine diffusion extracellular to periplasm, no gene assigned.
- ATP [cytoplasm] + Glycyl-L-tyrosine [periplasm] + Water [cytoplasm] → ADP [cytoplasm] + Glycyl-L-tyrosine [cytoplasm] + proton [cytoplasm] + hydrogenphosphate [cytoplasm]. Glycyl-L-tyrosine transport via ABC system, periplasmatic, no gene assigned.
- Glycine [extracellular] ⇌ Glycine [periplasm]. Glycine diffusion extracellular to periplasm, no gene assigned.
- Glycine [periplasm] + proton [periplasm] ⇌ Glycine [cytoplasm] + proton [cytoplasm]. Glycine Reversible Transport via Proton Symport, periplasmatic, no gene assigned.
- Guanosine [extracellular] ⇌ Guanosine [periplasm]. Guanosine diffusion extracellular to periplasm, no gene assigned.
- Guanosine [periplasm] + proton [periplasm] ⇌ Guanosine [cytoplasm] + proton [cytoplasm]. Guanosine Transport in via Proton Symport Reversible, periplasmatic, no gene assigned.
- Water [extracellular] ⇌ Water [periplasm]. Water diffusion extracellular to periplasm, no gene assigned.
- Water [periplasm] ⇌ Water [cytoplasm]. H2O Transport via Diffusion, periplasmatic, no gene assigned.
- Hexadecanoate (n-C16:0) [extracellular] ⇌ Hexadecanoate (n-C16:0) [periplasm]. Hexadecanoate (n-C16:0) diffusion extracellular to periplasm, no gene assigned.
- proton [periplasm] + Hexadecanoate (n-C16:0) [periplasm] → proton [cytoplasm] + Hexadecanoate (n-C16:0) [cytoplasm]. Hexadecanoate transport via proton symport, periplasmatic, no gene assigned.
- hexanesulfonate [extracellular] ⇌ hexanesulfonate [periplasm]. hexanesulfonate diffusion extracellular to periplasm, no gene assigned.
- ATP [cytoplasm] + Water [cytoplasm] + hexanesulfonate [periplasm] → ADP [cytoplasm] + proton [cytoplasm] + hexanesulfonate [cytoplasm] + hydrogenphosphate [cytoplasm]. hexanesulfonate transport via ABC system, periplasmatic, no gene assigned.
- ATP [cytoplasm] + Water [cytoplasm] + Hg2+ [cytoplasm] → ADP [cytoplasm] + proton [cytoplasm] + Hg2+ [periplasm] + hydrogenphosphate [cytoplasm]. Mercury (Hg+2) ABC transporter, periplasmatic, no gene assigned.
- Hg2+ [extracellular] ⇌ Hg2+ [periplasm]. Hg2+ diffusion extracellular to periplasm, no gene assigned.
- L-histidine [extracellular] ⇌ L-histidine [periplasm]. L-histidine diffusion extracellular to periplasm, no gene assigned.
- ATP [cytoplasm] + Water [cytoplasm] + L-histidine [periplasm] → ADP [cytoplasm] + proton [cytoplasm] + L-histidine [cytoplasm] + hydrogenphosphate [cytoplasm]. L-histidine transport via ABC system, periplasmatic (EC 3.6.3.21), no gene assigned.
- Hypoxanthine [extracellular] ⇌ Hypoxanthine [periplasm]. Hypoxanthine diffusion extracellular to periplasm, no gene assigned.
- Hypoxanthine [periplasm] → Hypoxanthine [cytoplasm]. Hypoxanthine transport irreversible, periplasmatic, no gene assigned.
- proton [extracellular] ⇌ proton [periplasm]. proton diffusion extracellular to periplasm, no gene assigned.
- L-isoleucine [extracellular] ⇌ L-isoleucine [periplasm]. L-isoleucine diffusion extracellular to periplasm, no gene assigned.
- ATP [cytoplasm] + Water [cytoplasm] + L-isoleucine [periplasm] → ADP [cytoplasm] + proton [cytoplasm] + L-isoleucine [cytoplasm] + hydrogenphosphate [cytoplasm]. L-isoleucine transport via ABC system, periplasmatic, no gene assigned.
- proton [periplasm] + L-isoleucine [periplasm] ⇌ proton [cytoplasm] + L-isoleucine [cytoplasm]. L-isoleucine reversible transport via proton symport, periplasmatic, no gene assigned.
- myo-inositol [extracellular] ⇌ myo-inositol [periplasm]. myo-inositol diffusion extracellular to periplasm, no gene assigned.
- proton [periplasm] + myo-inositol [periplasm] ⇌ proton [cytoplasm] + myo-inositol [cytoplasm]. Transport of Inositol via Proton Symport, periplasmatic, no gene assigned.
- Inosine [extracellular] ⇌ Inosine [periplasm]. Inosine diffusion extracellular to periplasm, no gene assigned.
- proton [periplasm] + Inosine [periplasm] ⇌ proton [cytoplasm] + Inosine [cytoplasm]. Inosine Transport in via Proton Symport, Reversible, periplasmatic, no gene assigned.
- Isethionic acid [extracellular] ⇌ Isethionic acid [periplasm]. Isethionic acid diffusion extracellular to periplasm, no gene assigned.
- ATP [cytoplasm] + Water [cytoplasm] + Isethionic acid [periplasm] → ADP [cytoplasm] + proton [cytoplasm] + Isethionic acid [cytoplasm] + hydrogenphosphate [cytoplasm]. isethionate transport via ABC system, periplasmatic, no gene assigned.
- potassium [extracellular] ⇌ potassium [periplasm]. potassium diffusion extracellular to periplasm, no gene assigned.
- potassium [periplasm] ⇌ potassium [cytoplasm]. potassium transport via uniport reversible (facilitated diffusion), periplasmatic, no gene assigned.
- proton [periplasm] + potassium [cytoplasm] → proton [cytoplasm] + potassium [periplasm]. potassium proton antiporter irreversible, periplasmatic, no gene assigned.
- D-lactate [extracellular] ⇌ D-lactate [periplasm]. D-lactate diffusion extracellular to periplasm, no gene assigned.
- proton [periplasm] + D-lactate [periplasm] ⇌ proton [cytoplasm] + D-lactate [cytoplasm]. D-Lactate Transport via Proton Symport, periplasmatic, no gene assigned.
- L-lactate [extracellular] ⇌ L-lactate [periplasm]. L-lactate diffusion extracellular to periplasm, no gene assigned.
- proton [periplasm] + L-lactate [periplasm] ⇌ proton [cytoplasm] + L-lactate [cytoplasm]. L-Lactate Reversible Transport via Proton Symport, periplasmatic, no gene assigned.
- L-cysteate(1-) [extracellular] ⇌ L-cysteate(1-) [periplasm]. L-cysteate(1-) diffusion extracellular to periplasm, no gene assigned.
- L-cysteate(1-) [periplasm] + ATP [cytoplasm] + Water [cytoplasm] → L-cysteate(1-) [cytoplasm] + ADP [cytoplasm] + proton [cytoplasm] + hydrogenphosphate [cytoplasm]. L-cysteate transport via ABC system, periplasmatic, no gene assigned.
- L-leucine [extracellular] ⇌ L-leucine [periplasm]. L-leucine diffusion extracellular to periplasm, no gene assigned.
- ATP [cytoplasm] + Water [cytoplasm] + L-leucine [periplasm] → ADP [cytoplasm] + proton [cytoplasm] + L-leucine [cytoplasm] + hydrogenphosphate [cytoplasm]. L-leucine transport via ABC system, periplasmatic, no gene assigned.
- proton [periplasm] + L-leucine [periplasm] ⇌ proton [cytoplasm] + L-leucine [cytoplasm]. L-leucine reversible transport via proton symport, periplasmatic, no gene assigned.
- L-lysine [extracellular] ⇌ L-lysine [periplasm]. L-lysine diffusion extracellular to periplasm, no gene assigned.
- ATP [cytoplasm] + Water [cytoplasm] + L-lysine [periplasm] → ADP [cytoplasm] + proton [cytoplasm] + L-lysine [cytoplasm] + hydrogenphosphate [cytoplasm]. L-lysine transport via ABC system, periplasmatic (EC 3.6.3.21), no gene assigned.
- proton [periplasm] + L-lysine [periplasm] ⇌ proton [cytoplasm] + L-lysine [cytoplasm]. L-lysine reversible transport via proton symport, periplasmatic, no gene assigned.
- proton [periplasm] + L-lysine [cytoplasm] → proton [cytoplasm] + L-lysine [periplasm]. L-lysine transport out via proton antiport (cytoplasm to extracellular), periplasmatic, no gene assigned.
- Maltohexaose [extracellular] ⇌ Maltohexaose [periplasm]. Maltohexaose diffusion extracellular to periplasm, no gene assigned.
- ATP [cytoplasm] + Water [cytoplasm] + Maltohexaose [periplasm] → ADP [cytoplasm] + proton [cytoplasm] + Maltohexaose [cytoplasm] + hydrogenphosphate [cytoplasm]. maltohexaose transport via ABC system, periplasmatic, no gene assigned.
- maltotriose [extracellular] ⇌ maltotriose [periplasm]. maltotriose diffusion extracellular to periplasm, no gene assigned.
- ATP [cytoplasm] + Water [cytoplasm] + maltotriose [periplasm] → ADP [cytoplasm] + proton [cytoplasm] + maltotriose [cytoplasm] + hydrogenphosphate [cytoplasm]. Maltotriose transport via ABC system, periplasmatic (EC 3.6.3), no gene assigned.
- Maltose [extracellular] ⇌ Maltose [periplasm]. Maltose diffusion extracellular to periplasm, no gene assigned.
- ATP [cytoplasm] + Water [cytoplasm] + Maltose [periplasm] → ADP [cytoplasm] + proton [cytoplasm] + Maltose [cytoplasm] + hydrogenphosphate [cytoplasm]. maltose transport via ABC system, periplasmatic (EC 3.6.3.19), no gene assigned.
- Maltose [periplasm] + Phosphoenolpyruvate [cytoplasm] → Maltose 6-phosphate [cytoplasm] + Pyruvate [cytoplasm]. maltose transport via PEP:Pyr PTS, periplasmatic, no gene assigned.
- L-malate [extracellular] ⇌ L-malate [periplasm]. (S)-malate(2-) diffusion extracellular to periplasm, no gene assigned.
- 2 proton [periplasm] + L-malate [periplasm] → 2 proton [cytoplasm] + L-malate [cytoplasm]. Malate transport via proton symport (2 H), periplasmatic, no gene assigned.
- proton [periplasm] + L-malate [periplasm] ⇌ proton [cytoplasm] + L-malate [cytoplasm]. L-malate reversible transport via proton symport, periplasmatic, no gene assigned.
- D-Mannose 6-phosphate [extracellular] ⇌ D-Mannose 6-phosphate [periplasm]. D-Mannose 6-phosphate diffusion extracellular to periplasm, no gene assigned.
- D-Mannose 6-phosphate [periplasm] + 2 hydrogenphosphate [cytoplasm] → D-Mannose 6-phosphate [cytoplasm] + 2 hydrogenphosphate [periplasm]. Mannose-6-phosphate transport via phosphate antiport, periplasmatic, no gene assigned.
- D-Mannose [extracellular] ⇌ D-Mannose [periplasm]. D-Mannose diffusion extracellular to periplasm, no gene assigned.
- ATP [cytoplasm] + Water [cytoplasm] + D-Mannose [periplasm] → ADP [cytoplasm] + proton [cytoplasm] + D-Mannose [cytoplasm] + hydrogenphosphate [cytoplasm]. mannose transport via ABC transporter, periplasmatic, no gene assigned.
- D-Mannose [periplasm] + Phosphoenolpyruvate [cytoplasm] → D-Mannose 6-phosphate [cytoplasm] + Pyruvate [cytoplasm]. D-mannose transport via PEP:Pyr PTS, periplasmatic, no gene assigned.
- L-methionyl-L-alanine [extracellular] ⇌ L-methionyl-L-alanine [periplasm]. L-methionyl-L-alanine diffusion extracellular to periplasm, no gene assigned.
- ATP [cytoplasm] + Water [cytoplasm] + L-methionyl-L-alanine [periplasm] → ADP [cytoplasm] + proton [cytoplasm] + L-methionyl-L-alanine [cytoplasm] + hydrogenphosphate [cytoplasm]. L-methionyl-L-alanine transport via ABC system, periplasmatic, no gene assigned.
- L-methionine-R-sulfoxide [extracellular] ⇌ L-methionine-R-sulfoxide [periplasm]. L-methionine-R-sulfoxide diffusion extracellular to periplasm, no gene assigned.
- ATP [cytoplasm] + Water [cytoplasm] + L-methionine-R-sulfoxide [periplasm] → ADP [cytoplasm] + proton [cytoplasm] + L-methionine-R-sulfoxide [cytoplasm] + hydrogenphosphate [cytoplasm]. L-methionine R-oxide transport via ABC system, periplasmatic, no gene assigned.
- L-Methionine Sulfoxide [extracellular] ⇌ L-Methionine Sulfoxide [periplasm]. L-Methionine Sulfoxide diffusion extracellular to periplasm, no gene assigned.
- ATP [cytoplasm] + Water [cytoplasm] + L-Methionine Sulfoxide [periplasm] → ADP [cytoplasm] + proton [cytoplasm] + L-Methionine Sulfoxide [cytoplasm] + hydrogenphosphate [cytoplasm]. L-methionine S-oxide transport via ABC system, periplasmatic, no gene assigned.
- D-Methionine [extracellular] ⇌ D-Methionine [periplasm]. D-Methionine diffusion extracellular to periplasm, no gene assigned.
- ATP [cytoplasm] + Water [cytoplasm] + D-Methionine [periplasm] → ADP [cytoplasm] + proton [cytoplasm] + D-Methionine [cytoplasm] + hydrogenphosphate [cytoplasm]. D-methionine transport via ABC system, periplasmatic, no gene assigned.
- L-methionine [extracellular] ⇌ L-methionine [periplasm]. L-methionine diffusion extracellular to periplasm, no gene assigned.
- ATP [cytoplasm] + Water [cytoplasm] + L-methionine [periplasm] → ADP [cytoplasm] + proton [cytoplasm] + L-methionine [cytoplasm] + hydrogenphosphate [cytoplasm]. L-methionine transport via ABC system, periplasmatic, no gene assigned.
- magnesium [extracellular] ⇌ magnesium [periplasm]. magnesium diffusion extracellular to periplasm, no gene assigned.
- ATP [cytoplasm] + Water [cytoplasm] + magnesium [periplasm] → ADP [cytoplasm] + proton [cytoplasm] + magnesium [cytoplasm] + hydrogenphosphate [cytoplasm]. magnesium transport via ABC system, periplasmatic, no gene assigned.
- magnesium [cytoplasm] ⇌ magnesium [periplasm]. magnesium transport in/out via permease (no H+), periplasmatic, no gene assigned.
- Mn2+ [extracellular] ⇌ Mn2+ [periplasm]. Mn2+ diffusion extracellular to periplasm, no gene assigned.
- ATP [cytoplasm] + Water [cytoplasm] + Mn2+ [periplasm] → ADP [cytoplasm] + proton [cytoplasm] + Mn2+ [cytoplasm] + hydrogenphosphate [cytoplasm]. manganese transport via ABC system, periplasmatic, no gene assigned.
- proton [periplasm] + Mn2+ [periplasm] → proton [cytoplasm] + Mn2+ [cytoplasm]. manganese transport in via proton symport, periplasmatic, no gene assigned.
- D-Mannitol [extracellular] ⇌ D-Mannitol [periplasm]. D-Mannitol diffusion extracellular to periplasm, no gene assigned.
- D-Mannitol [periplasm] + Phosphoenolpyruvate [cytoplasm] → D-Mannitol 1-phosphate [cytoplasm] + Pyruvate [cytoplasm]. mannitol transport via PEP:Pyr PTS, periplasmatic, no gene assigned.
- 3-(n-Morpholino)Propanesulfonic Acid [extracellular] ⇌ 3-(n-Morpholino)Propanesulfonic Acid [periplasm]. 3-(n-Morpholino)Propanesulfonic Acid diffusion extracellular to periplasm, no gene assigned.
- ATP [cytoplasm] + Water [cytoplasm] + 3-(n-Morpholino)Propanesulfonic Acid [periplasm] → ADP [cytoplasm] + proton [cytoplasm] + 3-(n-Morpholino)Propanesulfonic Acid [cytoplasm] + hydrogenphosphate [cytoplasm]. MOPS transport via ABC system, periplasmatic, no gene assigned.
- Menaquinone 7 [extracellular] ⇌ Menaquinone 7 [periplasm]. Menaquinone 7 diffusion extracellular to periplasm, no gene assigned.
- Menaquinone 7 [periplasm] → Menaquinone 7 [cytoplasm]. Menaquinone secretion (menaquinone 7), periplasmatic, no gene assigned.
- methanesulfonate [extracellular] ⇌ methanesulfonate [periplasm]. methanesulfonate diffusion extracellular to periplasm, no gene assigned.
- ATP [cytoplasm] + Water [cytoplasm] + methanesulfonate [periplasm] → ADP [cytoplasm] + proton [cytoplasm] + methanesulfonate [cytoplasm] + hydrogenphosphate [cytoplasm]. methanesulfonate transport via ABC system (periplasm), periplasmatic, no gene assigned.
- Sodium [extracellular] ⇌ Sodium [periplasm]. Sodium diffusion extracellular to periplasm, no gene assigned.
- proton [periplasm] + Sodium [cytoplasm] ⇌ proton [cytoplasm] + Sodium [periplasm]. Sodium Proton Antiporter (H:Na Is 1:1), periplasmatic, no gene assigned.
- Ammonium [periplasm] ⇌ Ammonium [cytoplasm]. Transport of Ammonium ion, periplasmatic, no gene assigned.
- Ammonium [extracellular] ⇌ Ammonium [periplasm]. Ammonium diffusion extracellular to periplasm, no gene assigned.
- NMN [extracellular] ⇌ NMN [periplasm]. NMN diffusion extracellular to periplasm, no gene assigned.
- NMN [periplasm] → NMN [cytoplasm]. NMN permease, periplasmatic, no gene assigned.
- Nitrite [extracellular] ⇌ Nitrite [periplasm]. Nitrite diffusion extracellular to periplasm, no gene assigned.
- proton [periplasm] + Nitrite [periplasm] ⇌ proton [cytoplasm] + Nitrite [cytoplasm]. nitrite transport in via proton symport, reversible, periplasmatic, no gene assigned.
- Nitrate [extracellular] ⇌ Nitrate [periplasm]. Nitrate diffusion extracellular to periplasm, no gene assigned.
- proton [periplasm] + Nitrate [periplasm] → proton [cytoplasm] + Nitrate [cytoplasm]. nitrate transport in via proton symport, periplasmatic, no gene assigned.
- O2 [periplasm] → O2 [cytoplasm]. O2 transport in via diffusion, periplasmatic, no gene assigned.
- O2 [extracellular] ⇌ O2 [periplasm]. O2 diffusion extracellular to periplasm, no gene assigned.
- octadecanoate (n-C18:0) [extracellular] ⇌ octadecanoate (n-C18:0) [periplasm]. octadecanoate (n-C18:0) diffusion extracellular to periplasm, no gene assigned.
- proton [periplasm] + octadecanoate (n-C18:0) [periplasm] → proton [cytoplasm] + octadecanoate (n-C18:0) [cytoplasm]. Octadecanoate transport via proton symport, periplasmatic, no gene assigned.
- oxalate(2-) [cytoplasm] → oxalate(2-) [periplasm]. Oxalate secretion by diffusion, periplasmatic, no gene assigned.
- oxalate(2-) [extracellular] ⇌ oxalate(2-) [periplasm]. oxalate(2-) diffusion extracellular to periplasm, no gene assigned.
- Lead [extracellular] ⇌ Lead [periplasm]. Lead diffusion extracellular to periplasm, no gene assigned.
- ATP [cytoplasm] + Water [cytoplasm] + Lead [cytoplasm] → ADP [cytoplasm] + proton [cytoplasm] + Lead [periplasm] + hydrogenphosphate [cytoplasm]. Lead (Pb+2) ABC transporter, periplasmatic, no gene assigned.
- Protoheme [extracellular] ⇌ Protoheme [periplasm]. Protoheme diffusion extracellular to periplasm, no gene assigned.
- ATP [cytoplasm] + Water [cytoplasm] + Protoheme [periplasm] → ADP [cytoplasm] + proton [cytoplasm] + Protoheme [cytoplasm] + hydrogenphosphate [cytoplasm]. Heme transport via ABC system, periplasmatic, no gene assigned.
- L-phenylalanine [extracellular] ⇌ L-phenylalanine [periplasm]. L-phenylalanine diffusion extracellular to periplasm, no gene assigned.
- proton [periplasm] + L-phenylalanine [periplasm] ⇌ proton [cytoplasm] + L-phenylalanine [cytoplasm]. L-phenylalanine reversible transport via proton symport, periplasmatic, no gene assigned.
- ATP [cytoplasm] + Water [cytoplasm] + hydrogenphosphate [periplasm] → ADP [cytoplasm] + proton [cytoplasm] + 2 hydrogenphosphate [cytoplasm]. phosphate transport via ABC system, periplasmatic, no gene assigned.
- proton [periplasm] + hydrogenphosphate [periplasm] → proton [cytoplasm] + hydrogenphosphate [cytoplasm]. PIt6b irreversible, periplasmatic, no gene assigned.
- 3 Sodium [periplasm] + hydrogenphosphate [periplasm] → 3 Sodium [cytoplasm] + hydrogenphosphate [cytoplasm]. PIt7ir, periplasmatic, no gene assigned.
- hydrogenphosphate [extracellular] ⇌ hydrogenphosphate [periplasm]. hydrogenphosphate diffusion extracellular to periplasm, no gene assigned.
- (R)-Pantothenate [extracellular] ⇌ (R)-Pantothenate [periplasm]. (R)-Pantothenate diffusion extracellular to periplasm, no gene assigned.
- Sodium [periplasm] + (R)-Pantothenate [periplasm] → Sodium [cytoplasm] + (R)-Pantothenate [cytoplasm]. Pantothenate sodium symporter, periplasmatic, no gene assigned.
- proton [cytoplasm] + Diphosphate [cytoplasm] → proton [periplasm] + Diphosphate [periplasm]. Diphosphate export via proton symport, periplasmatic, no gene assigned.
- Diphosphate [extracellular] ⇌ Diphosphate [periplasm]. Diphosphate diffusion extracellular to periplasm, no gene assigned.
- Phenylpropanoate [extracellular] ⇌ Phenylpropanoate [periplasm]. Phenylpropanoate diffusion extracellular to periplasm, no gene assigned.
- proton [periplasm] + Phenylpropanoate [periplasm] ⇌ proton [cytoplasm] + Phenylpropanoate [cytoplasm]. 3-phenylpropionate transport via proton symport, reversible, periplasmatic, no gene assigned.
- L-proline [extracellular] ⇌ L-proline [periplasm]. L-proline diffusion extracellular to periplasm, no gene assigned.
- L-proline [periplasm] ⇌ L-proline [cytoplasm]. Transport of Proline via Pat4, periplasmatic, no gene assigned.
- ATP [cytoplasm] + Water [cytoplasm] + L-proline [periplasm] → ADP [cytoplasm] + proton [cytoplasm] + hydrogenphosphate [cytoplasm] + L-proline [cytoplasm]. L-proline transport via ABC system, periplasmatic, no gene assigned.
- proton [periplasm] + L-proline [periplasm] → proton [cytoplasm] + L-proline [cytoplasm]. L proline transport in via proton symport, periplasmatic, no gene assigned.
- Sodium [periplasm] + L-proline [periplasm] → Sodium [cytoplasm] + L-proline [cytoplasm]. Na+/Proline-L Symporter, periplasmatic, no gene assigned.
- Putrescine [extracellular] ⇌ Putrescine [periplasm]. Putrescine diffusion extracellular to periplasm, no gene assigned.
- ATP [cytoplasm] + Water [cytoplasm] + Putrescine [periplasm] → ADP [cytoplasm] + proton [cytoplasm] + hydrogenphosphate [cytoplasm] + Putrescine [cytoplasm]. Putrescine-ABC transport, periplasmatic (EC 3.6.3.31), no gene assigned.
- D-ribose [extracellular] ⇌ D-ribose [periplasm]. D-ribose diffusion extracellular to periplasm, no gene assigned.
- ATP [cytoplasm] + Water [cytoplasm] + D-ribose [periplasm] → ADP [cytoplasm] + proton [cytoplasm] + hydrogenphosphate [cytoplasm] + D-ribose [cytoplasm]. D-ribose transport via ABC system, periplasmatic (EC 3.6.3.17), no gene assigned.
- ATP [cytoplasm] + Water [cytoplasm] + D-ribose [cytoplasm] → ADP [cytoplasm] + proton [cytoplasm] + hydrogenphosphate [cytoplasm] + D-ribose [periplasm]. D-ribose transport out via ABC system, periplasmatic, no gene assigned.
- L-Rhamnose [extracellular] ⇌ L-Rhamnose [periplasm]. L-Rhamnose diffusion extracellular to periplasm, no gene assigned.
- proton [periplasm] + L-Rhamnose [periplasm] ⇌ proton [cytoplasm] + L-Rhamnose [cytoplasm]. L-rhamnose transport via proton symport, periplasmatic, no gene assigned.
- Salicin [extracellular] ⇌ Salicin [periplasm]. Salicin diffusion extracellular to periplasm, no gene assigned.
- Phosphoenolpyruvate [cytoplasm] + Salicin [periplasm] → Pyruvate [cytoplasm] + Salicin 6-phosphate [cytoplasm]. salicin transport via PEP:Pyr PTS, periplasmatic, no gene assigned.
- D-glucitol [extracellular] ⇌ D-glucitol [periplasm]. D-glucitol diffusion extracellular to periplasm, no gene assigned.
- Phosphoenolpyruvate [cytoplasm] + D-glucitol [periplasm] → Pyruvate [cytoplasm] + D-Sorbitol 6-phosphate [cytoplasm]. D sorbitol transport via PEPPyr PTS, periplasmatic, no gene assigned.
- D-serine [extracellular] ⇌ D-serine [periplasm]. D-serine diffusion extracellular to periplasm, no gene assigned.
- proton [periplasm] + D-serine [periplasm] ⇌ proton [cytoplasm] + D-serine [cytoplasm]. d_Serine transport via proton symport, periplasmatic, no gene assigned.
- L-serine [extracellular] ⇌ L-serine [periplasm]. L-serine diffusion extracellular to periplasm, no gene assigned.
- proton [periplasm] + L-serine [periplasm] ⇌ proton [cytoplasm] + L-serine [cytoplasm]. L-serine reversible transport via proton symport, periplasmatic, no gene assigned.
- Siroheme [extracellular] ⇌ Siroheme [periplasm]. Siroheme diffusion extracellular to periplasm, no gene assigned.
- ATP [cytoplasm] + Water [cytoplasm] + Siroheme [periplasm] → ADP [cytoplasm] + proton [cytoplasm] + hydrogenphosphate [cytoplasm] + Siroheme [cytoplasm]. Siroheme transport via ABC system, periplasmatic, no gene assigned.
- sulfate [extracellular] ⇌ sulfate [periplasm]. sulfate diffusion extracellular to periplasm, no gene assigned.
- proton [periplasm] + sulfate [periplasm] ⇌ proton [cytoplasm] + sulfate [cytoplasm]. sulfate transport in via proton symport, periplasmatic, no gene assigned.
- ATP [cytoplasm] + Water [cytoplasm] + sulfate [periplasm] → ADP [cytoplasm] + proton [cytoplasm] + hydrogenphosphate [cytoplasm] + sulfate [cytoplasm]. sulfate transport via ABC system, periplasmatic (EC 3.6.3.25), no gene assigned.
- Spermidine [extracellular] ⇌ Spermidine [periplasm]. Spermidine diffusion extracellular to periplasm, no gene assigned.
- ATP [cytoplasm] + Water [cytoplasm] + Spermidine [periplasm] → ADP [cytoplasm] + proton [cytoplasm] + hydrogenphosphate [cytoplasm] + Spermidine [cytoplasm]. spermidine transport via ABC system, periplasmatic (EC 3.6.3.31), no gene assigned.
- Succinate [extracellular] ⇌ Succinate [periplasm]. Succinate diffusion extracellular to periplasm, no gene assigned.
- 2 proton [periplasm] + Succinate [periplasm] → 2 proton [cytoplasm] + Succinate [cytoplasm]. succinate transport via proton symport (2 H), periplasmatic, no gene assigned.
- proton [periplasm] + Succinate [periplasm] ⇌ proton [cytoplasm] + Succinate [cytoplasm]. succinate transport via proton symport, periplasmatic, no gene assigned.
- 3 proton [periplasm] + Succinate [periplasm] → 3 proton [cytoplasm] + Succinate [cytoplasm]. Succintate transport via proton symport (3 H), periplasmatic, no gene assigned.
- Sucrose [extracellular] ⇌ Sucrose [periplasm]. Sucrose diffusion extracellular to periplasm, no gene assigned.
- Phosphoenolpyruvate [cytoplasm] + Sucrose [periplasm] → Pyruvate [cytoplasm] + Sucrose 6-phosphate [cytoplasm]. sucrose transport via PEP:Pyr PTS, periplasmatic, no gene assigned.
- sulfoacetate [extracellular] ⇌ sulfoacetate [periplasm]. sulfoacetate diffusion extracellular to periplasm, no gene assigned.
- ATP [cytoplasm] + Water [cytoplasm] + sulfoacetate [periplasm] → ADP [cytoplasm] + proton [cytoplasm] + hydrogenphosphate [cytoplasm] + sulfoacetate [cytoplasm]. sulfoacetate transport via ABC system, periplasmatic, no gene assigned.
- Taurine [extracellular] ⇌ Taurine [periplasm]. Taurine diffusion extracellular to periplasm, no gene assigned.
- ATP [cytoplasm] + Water [cytoplasm] + Taurine [periplasm] → ADP [cytoplasm] + proton [cytoplasm] + hydrogenphosphate [cytoplasm] + Taurine [cytoplasm]. taurine transport via ABC system, periplasmatic (EC 3.6.3.36), no gene assigned.
- Thiamin [extracellular] ⇌ Thiamin [periplasm]. Thiamin diffusion extracellular to periplasm, no gene assigned.
- ATP [cytoplasm] + Water [cytoplasm] + Thiamin [periplasm] → ADP [cytoplasm] + proton [cytoplasm] + hydrogenphosphate [cytoplasm] + Thiamin [cytoplasm]. thiamine transport via ABC system, periplasmatic, no gene assigned.
- proton [cytoplasm] + Thiamin [periplasm] ⇌ proton [periplasm] + Thiamin [cytoplasm]. Thiamine Transport in via Proton Antiport, periplasmatic, no gene assigned.
- Thymidine [extracellular] ⇌ Thymidine [periplasm]. Thymidine diffusion extracellular to periplasm, no gene assigned.
- proton [periplasm] + Thymidine [periplasm] ⇌ proton [cytoplasm] + Thymidine [cytoplasm]. Thymidine Transport in via Proton Symport Reversible, periplasmatic, no gene assigned.
- Trehalose [extracellular] ⇌ Trehalose [periplasm]. Trehalose diffusion extracellular to periplasm, no gene assigned.
- Phosphoenolpyruvate [cytoplasm] + Trehalose [periplasm] → Pyruvate [cytoplasm] + alpha,alpha-Trehalose 6-phosphate [cytoplasm]. trehalose transport via PEP:Pyr PTS, periplasmatic (EC 2.7.1.69), no gene assigned.
- L-tryptophan [extracellular] ⇌ L-tryptophan [periplasm]. L-tryptophan diffusion extracellular to periplasm, no gene assigned.
- proton [periplasm] + L-tryptophan [periplasm] ⇌ proton [cytoplasm] + L-tryptophan [cytoplasm]. L-tryptophan reversible transport via proton symport, periplasmatic, no gene assigned.
- thiosulfate(2-) [extracellular] ⇌ thiosulfate(2-) [periplasm]. thiosulfate(2-) diffusion extracellular to periplasm, no gene assigned.
- ATP [cytoplasm] + Water [cytoplasm] + thiosulfate(2-) [periplasm] → ADP [cytoplasm] + proton [cytoplasm] + hydrogenphosphate [cytoplasm] + thiosulfate(2-) [cytoplasm]. thiosulfate transport via ABC system, periplasmatic (EC 3.6.3.25), no gene assigned.
- tetradecanoate (n-C14:0) [extracellular] ⇌ tetradecanoate (n-C14:0) [periplasm]. tetradecanoate (n-C14:0) diffusion extracellular to periplasm, no gene assigned.
- proton [periplasm] + tetradecanoate (n-C14:0) [periplasm] → proton [cytoplasm] + tetradecanoate (n-C14:0) [cytoplasm]. Tetradecanoate transport via proton symport, periplasmatic, no gene assigned.
- L-tyrosine [extracellular] ⇌ L-tyrosine [periplasm]. L-tyrosine diffusion extracellular to periplasm, no gene assigned.
- proton [periplasm] + L-tyrosine [periplasm] ⇌ proton [cytoplasm] + L-tyrosine [cytoplasm]. L-tyrosine reversible transport via proton symport, periplasmatic, no gene assigned.
- uracil [extracellular] ⇌ uracil [periplasm]. uracil diffusion extracellular to periplasm, no gene assigned.
- proton [periplasm] + uracil [periplasm] → proton [cytoplasm] + uracil [cytoplasm]. uracil transport in via proton symport, periplasmatic, no gene assigned.
- Uridine [extracellular] ⇌ Uridine [periplasm]. Uridine diffusion extracellular to periplasm, no gene assigned.
- proton [periplasm] + Uridine [periplasm] ⇌ proton [cytoplasm] + Uridine [cytoplasm]. Uridine Transport in via Proton Symport Reversible, periplasmatic, no gene assigned.
- L-valine [extracellular] ⇌ L-valine [periplasm]. L-valine diffusion extracellular to periplasm, no gene assigned.
- ATP [cytoplasm] + Water [cytoplasm] + L-valine [periplasm] → ADP [cytoplasm] + proton [cytoplasm] + hydrogenphosphate [cytoplasm] + L-valine [cytoplasm]. L-valine transport via ABC system, periplasmatic, no gene assigned.
- proton [periplasm] + L-valine [periplasm] ⇌ proton [cytoplasm] + L-valine [cytoplasm]. L-valine reversible transport via proton symport, periplasmatic, no gene assigned.
- Xanthine [extracellular] ⇌ Xanthine [periplasm]. Xanthine diffusion extracellular to periplasm, no gene assigned.
- proton [periplasm] + Xanthine [periplasm] → proton [cytoplasm] + Xanthine [cytoplasm]. xanthine transport in via proton symport, periplasmatic, no gene assigned.
- aldehydo-D-xylose [extracellular] ⇌ aldehydo-D-xylose [periplasm]. aldehydo-D-xylose diffusion extracellular to periplasm, no gene assigned.
- ATP [cytoplasm] + Water [cytoplasm] + aldehydo-D-xylose [periplasm] → ADP [cytoplasm] + proton [cytoplasm] + hydrogenphosphate [cytoplasm] + aldehydo-D-xylose [cytoplasm]. D-xylose transport via ABC system, periplasmatic, no gene assigned.
- aldehydo-D-xylose [periplasm] ⇌ aldehydo-D-xylose [cytoplasm]. D-Xylose Reversible Transport, periplasmatic, no gene assigned.
- Zinc [extracellular] ⇌ Zinc [periplasm]. Zinc diffusion extracellular to periplasm, no gene assigned.
- ATP [cytoplasm] + Water [cytoplasm] + Zinc [periplasm] → ADP [cytoplasm] + proton [cytoplasm] + hydrogenphosphate [cytoplasm] + Zinc [cytoplasm]. zinc transport via ABC system, periplasmatic (EC 3.6.3.5), no gene assigned.